A KEGG organism pathway
Organism: Bradyrhizobium brasilense CB627 (Prokaryotes > Bacteria > Alphaproteobacteria > Bradyrhizobium)
Projected from a reference pathway through KEGG orthologs, so not all of it need apply to this organism.

Genes
nth (QA636_00815): endonuclease III [K10773; EC 3.2.2.-, 4.2.99.18]
mutY (QA636_09625): A/G-specific adenine glycosylase [K03575; EC 3.2.2.31]
QA636_22325: DNA-3-methyladenine glycosylase [K03652; EC 3.2.2.21]
QA636_27620: DNA-3-methyladenine glycosylase [K03652; EC 3.2.2.21]
mutM (QA636_00330): bifunctional DNA-formamidopyrimidine glycosylase/DNA-(apurinic or apyrimidinic site) lyase [K10563; EC 3.2.2.23, 4.2.99.18]
QA636_05630: DNA-3-methyladenine glycosylase [K01247; EC 3.2.2.21]
QA636_12860: DNA-3-methyladenine glycosylase I [K01246; EC 3.2.2.20]
QA636_12925: mismatch-specific DNA-glycosylase [K03649; EC 3.2.2.28]
QA636_09715: uracil-DNA glycosylase [K21929; EC 3.2.2.27]
QA636_20630: uracil-DNA glycosylase [K21929; EC 3.2.2.27]
QA636_30205: UdgX family uracil-DNA binding protein [K21929; EC 3.2.2.27]
QA636_01150: exodeoxyribonuclease III [K01142; EC 3.1.11.2]
xth (QA636_23545): exodeoxyribonuclease III [K01142; EC 3.1.11.2]
QA636_25105: exodeoxyribonuclease III [K01142; EC 3.1.11.2]
polA (QA636_04125): DNA polymerase I [K02335; EC 2.7.7.7]
recJ (QA636_23850): single-stranded-DNA-specific exonuclease RecJ [K07462; EC 3.1.-.-]
ligA (QA636_13345): NAD-dependent DNA ligase LigA [K01972; EC 6.5.1.2]

This pathway is Base excision repair - Bradyrhizobium brasilense CB627.
KEGG pathway bbra03410
Class: Genetic Information Processing > Replication and repair
